Pathway: Terpenoid backbone biosynthesis - Microbacterium betulae
KEGG pathway mbet00900
Organism: Microbacterium betulae (Prokaryotes > Bacteria > Actinomycetota > Microbacterium)
Genes are placed on KEGG's reference pathway by orthology. The organism may not use every step.
Class: Metabolism > Metabolism of terpenoids and polyketides

Terpenoids, also known as isoprenoids, are a large class of natural products consisting of isoprene (C5) units. There are two biosynthetic pathways, the mevalonate pathway and the non-mevalonate pathway or the MEP/DOXP pathway, for the terpenoid building blocks: isopentenyl diphosphate (IPP) and dimethylallyl diphosphate (DMAPP). The action of prenyltransferases then generates higher-order building blocks: geranyl diphosphate (GPP), farsenyl diphosphate (FPP), and geranylgeranyl diphosphate (GGPP), which are the precursors of monoterpenoids (C10), sesquiterpenoids (C15), and diterpenoids (C20), respectively. Condensation of these building blocks gives rise to the precursors of sterols (C30) and carotenoids (C40). The MEP/DOXP pathway is absent in higher animals and fungi, but in green plants the MEP/DOXP and mevalonate pathways co-exist in separate cellular compartments. The MEP/DOXP pathway, operating in the plastids, is responsible for the formation of essential oil monoterpenes and linalyl acetate, some sesquiterpenes, diterpenes, and carotenoids and phytol. The mevalonate pathway, operating in the cytosol, gives rise to triterpenes, sterols, and most sesquiterpenes.

C5 isoprenoid biosynthesis, non-mevalonate pathway (module M00096, complete in this genome)
Step 1: D-Glyceraldehyde 3-phosphate + Pyruvate <=> 1-Deoxy-D-xylulose 5-phosphate. Pyruvate + D-Glyceraldehyde 3-phosphate <=> 1-Deoxy-D-xylulose 5-phosphate + CO2 (R05636, EC 2.2.1.7). Catalysed by 1-deoxy-D-xylulose-5-phosphate synthase: dxs (N8K70_07625).
Step 2: 1-Deoxy-D-xylulose 5-phosphate => 2-C-Methyl-D-erythritol 4-phosphate. 2-C-Methyl-D-erythritol 4-phosphate + NADP+ <=> 1-Deoxy-D-xylulose 5-phosphate + NADPH + H+ (R05688, EC 1.1.1.267). Catalysed by 1-deoxy-D-xylulose-5-phosphate reductoisomerase: dxr (N8K70_11955).
Step 3: 2-C-Methyl-D-erythritol 4-phosphate => 4-(Cytidine 5'-diphospho)-2-C-methyl-D-erythritol. 2-C-Methyl-D-erythritol 4-phosphate + CTP <=> 4-(Cytidine 5'-diphospho)-2-C-methyl-D-erythritol + Diphosphate (R05633, EC 2.7.7.60). Catalysed by 2-C-methyl-D-erythritol 4-phosphate cytidylyltransferase / 2-C-methyl-D-erythritol 2,4-cyclodiphosphate synthase: ispD (N8K70_03660).
Step 4: 4-(Cytidine 5'-diphospho)-2-C-methyl-D-erythritol => 2-Phospho-4-(cytidine 5'-diphospho)-2-C-methyl-D-erythritol. 4-(Cytidine 5'-diphospho)-2-C-methyl-D-erythritol + ATP <=> 2-Phospho-4-(cytidine 5'-diphospho)-2-C-methyl-D-erythritol + ADP (R05634, EC 2.7.1.148). Catalysed by 4-diphosphocytidyl-2-C-methyl-D-erythritol kinase: N8K70_06525.
Step 5: 2-Phospho-4-(cytidine 5'-diphospho)-2-C-methyl-D-erythritol => 2-C-Methyl-D-erythritol 2,4-cyclodiphosphate. 2-Phospho-4-(cytidine 5'-diphospho)-2-C-methyl-D-erythritol <=> 2-C-Methyl-D-erythritol 2,4-cyclodiphosphate + CMP (R05637, EC 4.6.1.12). Catalysed by 2-C-methyl-D-erythritol 4-phosphate cytidylyltransferase / 2-C-methyl-D-erythritol 2,4-cyclodiphosphate synthase: ispD.
Step 6: 2-C-Methyl-D-erythritol 2,4-cyclodiphosphate => 1-Hydroxy-2-methyl-2-butenyl 4-diphosphate. 2-C-Methyl-D-erythritol 2,4-cyclodiphosphate + 2 Reduced ferredoxin <=> 1-Hydroxy-2-methyl-2-butenyl 4-diphosphate + H2O + 2 Oxidized ferredoxin (R08689, EC 1.17.7.1). Catalysed by (E)-4-hydroxy-3-methylbut-2-enyl-diphosphate synthase: ispG (N8K70_11920). Alternatively: 1-Hydroxy-2-methyl-2-butenyl 4-diphosphate + H2O + Oxidized flavodoxin <=> 2-C-Methyl-D-erythritol 2,4-cyclodiphosphate + Reduced flavodoxin (R10859, EC 1.17.7.3). Catalysed by (E)-4-hydroxy-3-methylbut-2-enyl-diphosphate synthase: ispG.
Step 7: 1-Hydroxy-2-methyl-2-butenyl 4-diphosphate => Isopentenyl diphosphate. 1-Hydroxy-2-methyl-2-butenyl 4-diphosphate + 2 Reduced ferredoxin + 2 H+ <=> Isopentenyl diphosphate + 2 Oxidized ferredoxin + H2O (R05884, EC 1.17.7.4). Catalysed by 4-hydroxy-3-methylbut-2-en-1-yl diphosphate reductase: N8K70_06885.
Step 8: Isopentenyl diphosphate <=> Dimethylallyl diphosphate (R01123, EC 5.3.3.2). Catalysed by isopentenyl-diphosphate Delta-isomerase: fni (N8K70_03245), idi (N8K70_14920).

C5 isoprenoid biosynthesis, mevalonate pathway (module M00095, complete in this genome)
Step 1: Acetyl-CoA <=> Acetoacetyl-CoA. 2 Acetyl-CoA <=> CoA + Acetoacetyl-CoA (R00238, EC 2.3.1.9). Catalysed by acetyl-CoA C-acetyltransferase: N8K70_13875, N8K70_15870.
Step 2: Acetoacetyl-CoA + Acetyl-CoA => (S)-3-Hydroxy-3-methylglutaryl-CoA. (S)-3-Hydroxy-3-methylglutaryl-CoA + CoA <=> Acetyl-CoA + H2O + Acetoacetyl-CoA (R01978, EC 2.3.3.10). Catalysed by hydroxymethylglutaryl-CoA synthase: N8K70_03235.
Step 3: (S)-3-Hydroxy-3-methylglutaryl-CoA => (R)-Mevalonate. (R)-Mevalonate + CoA + 2 NADP+ <=> (S)-3-Hydroxy-3-methylglutaryl-CoA + 2 NADPH + 2 H+ (R02082, EC 1.1.1.34). Catalysed by hydroxymethylglutaryl-CoA reductase (NADPH): N8K70_03240.
Step 4: (R)-Mevalonate => (R)-5-Phosphomevalonate. ATP + (R)-Mevalonate <=> ADP + (R)-5-Phosphomevalonate (R02245, EC 2.7.1.36). Catalysed by mevalonate kinase: mvk (N8K70_03260).
Step 5: (R)-5-Phosphomevalonate => (R)-5-Diphosphomevalonate. ATP + (R)-5-Phosphomevalonate <=> ADP + (R)-5-Diphosphomevalonate (R03245, EC 2.7.4.2). Catalysed by phosphomevalonate kinase: N8K70_03250.
Step 6: (R)-5-Diphosphomevalonate => Isopentenyl diphosphate. ATP + (R)-5-Diphosphomevalonate <=> ADP + Orthophosphate + Isopentenyl diphosphate + CO2 (R01121, EC 4.1.1.33). Catalysed by diphosphomevalonate decarboxylase: mvaD (N8K70_03255).
Step 7: Isopentenyl diphosphate <=> Dimethylallyl diphosphate. Reaction R01123 (fni, idi), as in step 8 of module M00096.

C10-C20 isoprenoid biosynthesis, bacteria (module M00364, complete in this genome)
Step 1: Dimethylallyl diphosphate + Isopentenyl diphosphate => Geranyl diphosphate. Dimethylallyl diphosphate + Isopentenyl diphosphate <=> Diphosphate + Geranyl diphosphate (R01658, EC 2.5.1.1). Catalysed by geranylgeranyl diphosphate synthase, type I: N8K70_10685; geranylgeranyl diphosphate synthase, type II: N8K70_14915.
Step 2: Geranyl diphosphate + Isopentenyl diphosphate => trans,trans-Farnesyl diphosphate. Geranyl diphosphate + Isopentenyl diphosphate <=> Diphosphate + trans,trans-Farnesyl diphosphate (R02003, EC 2.5.1.10). Catalysed by geranylgeranyl diphosphate synthase, type I: N8K70_10685; geranylgeranyl diphosphate synthase, type II: N8K70_14915.
Step 3: trans,trans-Farnesyl diphosphate + Isopentenyl diphosphate => Geranylgeranyl diphosphate. trans,trans-Farnesyl diphosphate + Isopentenyl diphosphate <=> Diphosphate + Geranylgeranyl diphosphate (R02061, EC 2.5.1.29). Catalysed by geranylgeranyl diphosphate synthase, type I: N8K70_10685; geranylgeranyl diphosphate synthase, type II: N8K70_14915.

Further reactions
- trans-Anhydromevalonate 5-phosphate => Isopentenyl phosphate. trans-Anhydromevalonate 5-phosphate <=> Isopentenyl phosphate + CO2 (R12895, EC 4.1.1.126). Catalysed by flavin prenyltransferase: N8K70_16515.
- Geranyl diphosphate + Isopentenyl diphosphate => 2-cis,6-trans-Farnesyl diphosphate. Geranyl diphosphate + Isopentenyl diphosphate <=> 2-cis,6-trans-Farnesyl diphosphate + Diphosphate (R08528, EC 2.5.1.68). Catalysed by short-chain Z-isoprenyl diphosphate synthase: N8K70_06830.
- 1-Hydroxy-2-methyl-2-butenyl 4-diphosphate => Dimethylallyl diphosphate. Dimethylallyl diphosphate + 2 Oxidized ferredoxin + H2O <=> 1-Hydroxy-2-methyl-2-butenyl 4-diphosphate + 2 Reduced ferredoxin + 2 H+ (R08210, EC 1.17.7.4). Catalysed by 4-hydroxy-3-methylbut-2-en-1-yl diphosphate reductase: N8K70_06885.
- trans,trans-Farnesyl diphosphate => di-trans,poly-cis-Undecaprenyl diphosphate. trans,trans-Farnesyl diphosphate + 8 Isopentenyl diphosphate <=> di-trans,poly-cis-Undecaprenyl diphosphate + 8 Diphosphate (R06447, EC 2.5.1.31). Catalysed by undecaprenyl diphosphate synthase: N8K70_08485.

Compounds on the reference map, across all species
Pyruvate; Acetyl-CoA; D-Glyceraldehyde 3-phosphate; Isopentenyl diphosphate; Dimethylallyl diphosphate; Acetoacetyl-CoA; Geranyl diphosphate; Geranylgeranyl diphosphate; (S)-3-Hydroxy-3-methylglutaryl-CoA; (R)-Mevalonate; trans,trans-Farnesyl diphosphate; (R)-5-Phosphomevalonate; (2E,6E)-Farnesol; (R)-5-Diphosphomevalonate; all-trans-Hexaprenyl diphosphate; cis-1,4-Polyisoprene; 2-trans,6-trans-Farnesal; all-trans-Nonaprenyl diphosphate; all-trans-Octaprenyl diphosphate; all-trans-Heptaprenyl diphosphate; all-trans-Pentaprenyl diphosphate; Protein C-terminal S-farnesyl-L-cysteine; di-trans,poly-cis-Undecaprenyl diphosphate; Protein C-terminal S-farnesyl-L-cysteine methyl ester; Phytyl diphosphate; ditrans,polycis-Polyprenyl diphosphate; Polyprenol; 2-C-Methyl-D-erythritol 4-phosphate; 4-(Cytidine 5'-diphospho)-2-C-methyl-D-erythritol; 2-Phospho-4-(cytidine 5'-diphospho)-2-C-methyl-D-erythritol; 1-Deoxy-D-xylulose 5-phosphate; 2-C-Methyl-D-erythritol 2,4-cyclodiphosphate; 1-Hydroxy-2-methyl-2-butenyl 4-diphosphate; Isoprene; 2-cis,6-trans-Farnesyl diphosphate; all-trans-Decaprenyl diphosphate; trans,octacis-Decaprenyl diphosphate; Farnesylcysteine; 2-cis,6-cis-Farnesyl diphosphate; tritrans,heptacis-Undecaprenyl diphosphate; trans,polycis-Polyprenyl diphosphate; S-Farnesyl protein; trans,trans-Farnesyl phosphate; Isopentenyl phosphate; (R)-Mevalonate 3-phosphate; (R)-Mevalonate 3,5-bisphosphate; trans-Anhydromevalonate 5-phosphate

Modules complete in this genome
- C10-C20 isoprenoid biosynthesis, bacteria (M00364)
- C10-C20 isoprenoid biosynthesis, archaea (M00365)
- C5 isoprenoid biosynthesis, mevalonate pathway (M00095)
- C5 isoprenoid biosynthesis, non-mevalonate pathway (M00096)

Related pathways
- Glycolysis / Gluconeogenesis; Ubiquinone and other terpenoid-quinone biosynthesis; Cysteine and methionine metabolism
